Type IVB secretion/DNA transfer system in Jonesia denitrificans DSM 20603

Genome GCF_000024065.1 (Actinomycetota); 1 of 7 orthologous groups present.

- DotG, Type IVB secretion/DNA transfer system protein DotG/IcmE, contains pentapeptide repeats (COG1357): JDEN_RS11960 (WP_015772631.1, 199 aa)
Not found in this genome: DotC (COG6034), DotD (COG6035), DotE (COG6036), DotF (COG6037), DotH (COG6038), DotN (COG6039)
